Organism: Galemys pyrenaicus. Proteins placed by automatic annotation (unreviewed entries).

Member: UDP-glucose--hexose-1-phosphate uridylyltransferase (EC 2.7.7.12). Genes: J0S82_016665 (A0A8J6DDF2)
  alpha-D-galactose 1-phosphate + UDP-alpha-D-glucose = alpha-D-glucose 1-phosphate + UDP-alpha-D-galactose [RHEA:13989]
Member: UDP-glucose 4-epimerase (EC 5.1.3.2); UDP-N-acetylglucosamine 4-epimerase (EC 5.1.3.7). Genes: J0S82_005084 (A0A8J5ZTA9)
  UDP-alpha-D-glucose = UDP-alpha-D-galactose [RHEA:22168]
  UDP-N-acetyl-alpha-D-glucosamine = UDP-N-acetyl-alpha-D-galactosamine [RHEA:20517]
Member: aldose 1-epimerase (EC 5.1.3.3). Genes: J0S82_008301 (A0A8J5ZFD0), J0S82_008302 (A0A8J5ZMV6)
  alpha-D-galactose = beta-D-galactose [RHEA:28675]

Pathway: galactose metabolism (carbohydrate metabolism) in Galemys pyrenaicus.
